A KEGG organism pathway
Organism: Streptomyces collinus (Prokaryotes > Bacteria > Actinomycetota > Streptomyces)
Projected from a reference pathway through KEGG orthologs, so not all of it need apply to this organism.
Only part of this genome's gene assignments is listed here.

## Genes
* B446_08490: 20S proteasome subunits A and B [K03432; EC 3.4.25.1]
* B446_08495: 20S proteasome subunit beta [K03433; EC 3.4.25.1]

The pathway described above: Proteasome - Streptomyces collinus
KEGG pathway sci03050
Class: Genetic Information Processing > Folding, sorting and degradation
